A KEGG organism pathway
Organism: Pyrus communis (pear) (Eukaryotes > Plants > Eudicots > Rose family)
The steps and any description are KEGG's general ones. This genome's genes are matched to them by orthology.
Only part of this genome's gene assignments is listed here.

[Reactions]
* Linoleate => (9Z,11E)-(13S)-13-Hydroperoxyoctadeca-9,11-dienoic acid. Linoleate + Oxygen <=> (9Z,11E)-(13S)-13-Hydroperoxyoctadeca-9,11-dienoic acid (R03626, EC 1.13.11.12). Catalysed by lipoxygenase: 137708010, 137726743.

Name of this pathway: Linoleic acid metabolism - Pyrus communis (pear)
KEGG pathway pcox00591
Class: Metabolism > Lipid metabolism
